Lipid metabolism > lipid trafficking > endoplasmic reticulum-plastid lipid transfer > phospholipid transverse translocation > ALA-ALIS flippase complex > P4-type ATPase component ALA
Cucumis sativus, MapMan bin assignment (MapMan store resource 536)

Identifier: 5.7.3.1.1.1
Parent bin: Lipid metabolism > lipid trafficking > endoplasmic reticulum-plastid lipid transfer > phospholipid transverse translocation > ALA-ALIS flippase complex

Genes assigned to this bin (10):
csav3_1g006380 csav3_1g006390 csav3_2g010880 csav3_4g027210 csav3_5g032080 csav3_5g033790 csav3_6g004500 csav3_6g004510 csav3_7g005820 csav3_7g034680
